MapMan bin: Cytoskeleton organisation > cytoskeleton-plasma membrane-cell wall interface
Species: Digitaria exilis
Database: MapMan bin assignment (PLAZA 5.0)
Identifier: 20.6
Parent bin: Cytoskeleton organisation
Child terms with annotated genes: Cytoskeleton organisation > cytoskeleton-plasma membrane-cell wall interface > microtubule - plasma membrane linkage regulator (IQD13) (2)

Cytoskeleton organisation > cytoskeleton-plasma membrane-cell wall interface > microtubule - plasma membrane linkage regulator (IQD13) (2):
Dexi5A01G0035310, Dexi5B01G0035310
